Organism: Solanum tuberosum
Source: MapMan bin assignment (Mercator4 v7, UniTato)

Genes assigned to this bin (1):
- Soltu.DM.02G021650

MapMan bin: Lipid metabolism > glycerolipid metabolism > phosphatidylglycerol biosynthesis > mitochondrial cytidinediphosphate diacylglycerol synthase *(CDS6)
Identifier: 5.2.6.3
Parent bin: Lipid metabolism > glycerolipid metabolism > phosphatidylglycerol biosynthesis
